One subsystem of Agaricus_bisporus_var._burnettii_JB137-S8_JB137-s8_GCF_000300555.1-O--143.85256190450224 (zoey-rw/soil_microbe_GEMs), a genome-scale metabolic model of Agaricus bisporus var. burnettii: 7 reactions and 4 genes.
The model file names no subsystems; reactions are grouped by the subsystem or pathway that their identifiers have in BiGG, VMH, KEGG or MetaCyc, so a group may be only a fragment of its pathway.

reaction | equation | compartment | EC | gene rule | PMID
L-Aspartate:2-oxoglutarate aminotransferase (2.6.1.1) | L-glutamate + oxaloacetate(2-) ⇌ 2-oxoglutarate + L-aspartate | mitochondrion | 2.6.1.1 | XP_007325634.1 or XP_007326695.1 | -
L-Aspartate:2-oxoglutarate aminotransferase (2.6.1.1) | L-glutamate + oxaloacetate(2-) ⇌ 2-oxoglutarate + L-aspartate | peroxisome | 2.6.1.1 | XP_007325634.1 or XP_007326695.1 | -
4-aminobutanoate:pyruvate aminotransferase (2.6.1.96) | L-alanine zwitterion + succinicate semialdehyde(1-) ⇌ 4-aminobutanoate + pyruvate + H+ | cytosol | 2.6.1.96 | - | -
L-glutamate:NAD+ oxidoreductase (transaminating) (1.4.1.14) | 2-oxoglutarate + L-glutamine zwitterion + H+ + NADH(2-) → 2 L-glutamate + NAD(1-) | cytosol | 1.4.1.14 | XP_007326712.1 | -
L-Aspartate:2-oxoglutarate aminotransferase (2.6.1.1) | L-glutamate + oxaloacetate(2-) ⇌ 2-oxoglutarate + L-aspartate | cytosol | 2.6.1.1 | XP_007325634.1 or XP_007326695.1 | -
L-glutamate:NADP+ oxidoreductase (deaminating) (1.4.1.3|1.4.1.4|1.4.1.13) | 2-oxoglutarate + H+ + NADPH(4-) + ammonium → L-glutamate + water + NADP(3-) | cytosol | 1.4.1.3, 1.4.1.4, 1.4.1.13 | XP_007326712.1 | -
L-Glutamate:ammonia ligase (ADP-forming) (6.3.1.2) | ATP(4-) + L-glutamate + ammonium → ADP(3-) + L-glutamine zwitterion + H+ + hydrogenphosphate | cytosol | 6.3.1.2 | XP_007326476.1 | -

Subsystem: Alanine, aspartate and glutamate metabolism